Pentose phosphate pathway in Opisthorchis felineus

Class: Carbohydrate degradation. Proteins placed by automatic annotation (unreviewed entries).

Sub-pathway: D-ribose 5-phosphate from D-ribulose 5-phosphate (non-oxidative stage)
Step 1 of 1: ribose-5-phosphate isomerase (EC 5.3.1.6). Genes: CRM22_009863 (A0A4S2L535)
  aldehydo-D-ribose 5-phosphate = D-ribulose 5-phosphate [RHEA:14657]

Sub-pathway: D-glyceraldehyde 3-phosphate and beta-D-fructose 6-phosphate from D-ribose 5-phosphate and D-xylulose 5-phosphate (non-oxidative stage)
Step 2 of 3: transaldolase (EC 2.2.1.2). Genes: CRM22_002554 (A0A4S2M5F6)
  D-sedoheptulose 7-phosphate + D-glyceraldehyde 3-phosphate = D-erythrose 4-phosphate + beta-D-fructose 6-phosphate [RHEA:17053]

Sub-pathway: D-ribulose 5-phosphate from D-glucose 6-phosphate (oxidative stage)
Step 1 of 3: glucose-6-phosphate dehydrogenase (NADP(+)) (EC 1.1.1.49); glucose-6-phosphate dehydrogenase [NAD(P)(+)] (EC 1.1.1.363). Genes: CRM22_009307 (A0A4S2L7D8)
  D-glucose 6-phosphate + NADP(+) = 6-phospho-D-glucono-1,5-lactone + NADPH + H(+) [RHEA:15841]
Step 2 of 3: 6-phosphogluconolactonase (EC 3.1.1.31). Genes: CRM22_007587 (A0A4V3SDW0)
  6-phospho-D-glucono-1,5-lactone + H2O = 6-phospho-D-gluconate + H(+) [RHEA:12556]
Step 3 of 3: phosphogluconate dehydrogenase (NADP(+)-dependent, decarboxylating) (EC 1.1.1.44). Genes: CRM22_008090 (A0A4S2LCT2)
  6-phospho-D-gluconate + NADP(+) = D-ribulose 5-phosphate + CO2 + NADPH [RHEA:10116]

Not placed at a step:
Other members. Genes: CRM22_009863 (A0A4S2L572)
